A KEGG organism pathway
Organism: Cryptococcus neoformans var. grubii H99 (Eukaryotes > Fungi > Basidiomycetes > Tremellomycetes)
Projected from a reference pathway through KEGG orthologs, so not all of it need apply to this organism.
Only part of this genome's gene assignments is listed here.

## Reaction sequence 1 (genes listed for only part of it)
Step 1: Acetyl-[acyl-carrier protein] + Malonyl-[acyl-carrier protein] => Acetoacetyl-[acp]. Acetyl-[acyl-carrier protein] + Malonyl-[acyl-carrier protein] <=> Acetoacetyl-[acp] + CO2 + Acyl-carrier protein (R04355, EC 2.3.1.86). Catalysed by fatty acid synthase subunit alpha, fungi type: CNAG_02100.
Step 2: Acetoacetyl-[acp] <=> (3R)-3-Hydroxybutanoyl-[acyl-carrier protein]. (3R)-3-Hydroxybutanoyl-[acyl-carrier protein] + NADP+ <=> Acetoacetyl-[acp] + NADPH + H+ (R04533, EC 2.3.1.86). Catalysed by fatty acid synthase subunit alpha, fungi type: CNAG_02100.
Step 3: (3R)-3-Hydroxybutanoyl-[acyl-carrier protein] <=> But-2-enoyl-[acyl-carrier protein]. Reaction R04428.
Step 4: But-2-enoyl-[acyl-carrier protein] <=> Butyryl-[acp]. Reaction R04429 or R04430.
Step 5: Butyryl-[acp] + Malonyl-[acyl-carrier protein] => 3-Oxohexanoyl-[acp]. Butyryl-[acp] + Malonyl-[acyl-carrier protein] <=> 3-Oxohexanoyl-[acp] + CO2 + Acyl-carrier protein (R04952, EC 2.3.1.86). Catalysed by fatty acid synthase subunit alpha, fungi type: CNAG_02100.
Step 6: 3-Oxohexanoyl-[acp] <=> (3R)-3-Hydroxyhexanoyl-[acyl-carrier protein]. (3R)-3-Hydroxyhexanoyl-[acyl-carrier protein] + NADP+ <=> 3-Oxohexanoyl-[acp] + NADPH + H+ (R04953, EC 2.3.1.86). Catalysed by fatty acid synthase subunit alpha, fungi type: CNAG_02100.
Step 7: (3R)-3-Hydroxyhexanoyl-[acyl-carrier protein] <=> trans-Hex-2-enoyl-[acp]. Reaction R04954.
Step 8: trans-Hex-2-enoyl-[acp] <=> Hexanoyl-[acp]. Reaction R04955 or R04956.
Step 9: Hexanoyl-[acp] + Malonyl-[acyl-carrier protein] => 3-Oxooctanoyl-[acp]. Hexanoyl-[acp] + Malonyl-[acyl-carrier protein] <=> 3-Oxooctanoyl-[acp] + CO2 + Acyl-carrier protein (R04957, EC 2.3.1.86). Catalysed by fatty acid synthase subunit alpha, fungi type: CNAG_02100.
Step 10: 3-Oxooctanoyl-[acp] <=> (3R)-3-Hydroxyoctanoyl-[acyl-carrier protein]. (3R)-3-Hydroxyoctanoyl-[acyl-carrier protein] + NADP+ <=> 3-Oxooctanoyl-[acp] + NADPH + H+ (R04536, EC 2.3.1.86). Catalysed by fatty acid synthase subunit alpha, fungi type: CNAG_02100.
Step 11: (3R)-3-Hydroxyoctanoyl-[acyl-carrier protein] <=> trans-Oct-2-enoyl-[acp]. Reaction R04537.
Step 12: trans-Oct-2-enoyl-[acp] <=> Octanoyl-[acp]. Reaction R04958 or R04959.
Step 13: Octanoyl-[acp] + Malonyl-[acyl-carrier protein] => 3-Oxodecanoyl-[acp]. Octanoyl-[acp] + Malonyl-[acyl-carrier protein] <=> 3-Oxodecanoyl-[acp] + CO2 + Acyl-carrier protein (R04960, EC 2.3.1.86). Catalysed by fatty acid synthase subunit alpha, fungi type: CNAG_02100.
Step 14: 3-Oxodecanoyl-[acp] <=> (3R)-3-Hydroxydecanoyl-[acyl-carrier protein]. (3R)-3-Hydroxydecanoyl-[acyl-carrier protein] + NADP+ <=> 3-Oxodecanoyl-[acp] + NADPH (R04534, EC 2.3.1.86). Catalysed by fatty acid synthase subunit alpha, fungi type: CNAG_02100.
Step 15: (3R)-3-Hydroxydecanoyl-[acyl-carrier protein] <=> trans-Dec-2-enoyl-[acp]. Reaction R04535.
Step 16: trans-Dec-2-enoyl-[acp] <=> Decanoyl-[acp]. Reaction R04961 or R04962.
Step 17: Decanoyl-[acp] + Malonyl-[acyl-carrier protein] => 3-Oxododecanoyl-[acp]. Decanoyl-[acp] + Malonyl-[acyl-carrier protein] <=> 3-Oxododecanoyl-[acp] + CO2 + Acyl-carrier protein (R04963, EC 2.3.1.86). Catalysed by fatty acid synthase subunit alpha, fungi type: CNAG_02100.
Step 18: 3-Oxododecanoyl-[acp] <=> (3R)-3-Hydroxydodecanoyl-[acyl-carrier protein]. (3R)-3-Hydroxydodecanoyl-[acyl-carrier protein] + NADP+ <=> 3-Oxododecanoyl-[acp] + NADPH + H+ (R04964, EC 2.3.1.86). Catalysed by fatty acid synthase subunit alpha, fungi type: CNAG_02100.
Step 19: (3R)-3-Hydroxydodecanoyl-[acyl-carrier protein] <=> trans-Dodec-2-enoyl-[acp]. Reaction R04965.
Step 20: trans-Dodec-2-enoyl-[acp] <=> Dodecanoyl-[acyl-carrier protein]. Reaction R04724 or R04725.
Step 21: Dodecanoyl-[acyl-carrier protein] + Malonyl-[acyl-carrier protein] => 3-Oxotetradecanoyl-[acp]. Dodecanoyl-[acyl-carrier protein] + Malonyl-[acyl-carrier protein] <=> 3-Oxotetradecanoyl-[acp] + CO2 + Acyl-carrier protein (R04726, EC 2.3.1.86). Catalysed by fatty acid synthase subunit alpha, fungi type: CNAG_02100.
Step 22: 3-Oxotetradecanoyl-[acp] <=> (3R)-3-Hydroxytetradecanoyl-[acyl-carrier protein]. (3R)-3-Hydroxytetradecanoyl-[acyl-carrier protein] + NADP+ <=> 3-Oxotetradecanoyl-[acp] + NADPH + H+ (R04566, EC 2.3.1.86). Catalysed by fatty acid synthase subunit alpha, fungi type: CNAG_02100.
Step 23: (3R)-3-Hydroxytetradecanoyl-[acyl-carrier protein] <=> trans-Tetradec-2-enoyl-[acp]. Reaction R04568.
Step 24: trans-Tetradec-2-enoyl-[acp] <=> Tetradecanoyl-[acp]. Reaction R04966 or R04967.
Step 25: Tetradecanoyl-[acp] + Malonyl-[acyl-carrier protein] => 3-Oxohexadecanoyl-[acp]. Tetradecanoyl-[acp] + Malonyl-[acyl-carrier protein] <=> 3-Oxohexadecanoyl-[acp] + CO2 + Acyl-carrier protein (R04968, EC 2.3.1.86). Catalysed by fatty acid synthase subunit alpha, fungi type: CNAG_02100.
Step 26: 3-Oxohexadecanoyl-[acp] <=> (3R)-3-Hydroxypalmitoyl-[acyl-carrier protein]. (3R)-3-Hydroxypalmitoyl-[acyl-carrier protein] + NADP+ <=> 3-Oxohexadecanoyl-[acp] + NADPH + H+ (R04543, EC 2.3.1.86). Catalysed by fatty acid synthase subunit alpha, fungi type: CNAG_02100.
Step 27: (3R)-3-Hydroxypalmitoyl-[acyl-carrier protein] <=> trans-Hexadec-2-enoyl-[acp]. Reaction R04544.
Step 28: trans-Hexadec-2-enoyl-[acp] <=> Hexadecanoyl-[acp]. Reaction R04969 or R04970.

## Further reactions
* Acetyl-CoA <=> Malonyl-CoA. ATP + Acetyl-CoA + HCO3- <=> ADP + Orthophosphate + Malonyl-CoA (R00742, EC 6.4.1.2). Catalysed by acetyl-CoA carboxylase / biotin carboxylase 1: CNAG_05759.
* Hexadecanoic acid => Palmitoyl-CoA. ATP + Hexadecanoic acid + CoA <=> AMP + Palmitoyl-CoA + Diphosphate (R01280, EC 6.2.1.3). Catalysed by long-chain-fatty-acid---CoA ligase: CNAG_03019.
* Long-chain fatty acid => Long-chain acyl-CoA. ATP + Long-chain fatty acid + CoA <=> AMP + Diphosphate + Long-chain acyl-CoA (R00390, EC 6.2.1.3). Catalysed by long-chain-fatty-acid---CoA ligase: CNAG_03019.
* Malonyl-CoA + Acetyl-CoA => Long-chain acyl-CoA. Acetyl-CoA + n Malonyl-CoA + 2n NADPH + 4n H+ <=> Long-chain acyl-CoA + n CoA + n CO2 + 2n NADP+ + n H2O (R05190, EC 2.3.1.86). Catalysed by fatty acid synthase subunit alpha, fungi type: CNAG_02100.

The pathway described above: Fatty acid biosynthesis - Cryptococcus neoformans var. grubii H99
KEGG pathway cng00061
Class: Metabolism > Lipid metabolism

## Modules complete in this genome
* beta-Oxidation, acyl-CoA synthesis (M00086)
* Fatty acid biosynthesis, elongation (M00083)
